A KEGG organism pathway
Organism: Photobacterium atrarenae (Prokaryotes > Bacteria > other Gammaproteobacteria > Photobacterium)
Genes are placed on KEGG's reference pathway by orthology. The organism may not use every step.
Only part of this genome's gene assignments is listed here.

Reactions:
L-Aspartate => 4-Phospho-L-aspartate. ATP + L-Aspartate <=> ADP + 4-Phospho-L-aspartate (R00480, EC 2.7.2.4). Catalysed by aspartate kinase: lysC (NNL38_01490), NNL38_02550, NNL38_21370; bifunctional aspartokinase / homoserine dehydrogenase 1: thrA (NNL38_13395); bifunctional aspartokinase / homoserine dehydrogenase 2: NNL38_01020.
Sulfate => Adenylyl sulfate. ATP + Sulfate <=> Diphosphate + Adenylyl sulfate (R00529, EC 2.7.7.4). Catalysed by sulfate adenylyltransferase subunit 1: cysN (NNL38_14365); sulfate adenylyltransferase subunit 2: cysD (NNL38_14370).
Pyruvate + L-Aspartate 4-semialdehyde => (2S,4S)-4-Hydroxy-2,3,4,5-tetrahydrodipicolinate. L-Aspartate 4-semialdehyde + Pyruvate <=> (2S,4S)-4-Hydroxy-2,3,4,5-tetrahydrodipicolinate + H2O (R10147, EC 4.3.3.7). Catalysed by 4-hydroxy-tetrahydrodipicolinate synthase: dapA (NNL38_03350), dapA (NNL38_06180), dapA (NNL38_17885), NNL38_18490.
(2S,4S)-4-Hydroxy-2,3,4,5-tetrahydrodipicolinate => 2,3,4,5-Tetrahydrodipicolinate. 2,3,4,5-Tetrahydrodipicolinate + NAD+ + H2O <=> (2S,4S)-4-Hydroxy-2,3,4,5-tetrahydrodipicolinate + NADH + H+ (R04198, EC 1.17.1.8). Catalysed by 4-hydroxy-tetrahydrodipicolinate reductase: dapB (NNL38_13180).
(2S,4S)-4-Hydroxy-2,3,4,5-tetrahydrodipicolinate => 2,3,4,5-Tetrahydrodipicolinate. 2,3,4,5-Tetrahydrodipicolinate + NADP+ + H2O <=> (2S,4S)-4-Hydroxy-2,3,4,5-tetrahydrodipicolinate + NADPH + H+ (R04199, EC 1.17.1.8). Catalysed by 4-hydroxy-tetrahydrodipicolinate reductase: dapB.

Other genes on the map:
asd (NNL38_11000): (GenBank) aspartate-semialdehyde dehydrogenase [K00133; EC 1.2.1.11]
NNL38_11425: aspartate-semialdehyde dehydrogenase [K00133; EC 1.2.1.11]

The pathway described above: Monobactam biosynthesis - Photobacterium atrarenae
KEGG pathway pate00261
Class: Metabolism > Biosynthesis of other secondary metabolites

Monobactams are beta-lactam antibiotics containing a monocyclic beta-lactam nucleus, which is structurally different from penicillin and cephalosporin core structures with another fused ring. This diagram shows biosynthesis of nocardicin A, a naturally occurring monobactam, via the pentapeptide formed by condensation of L-4-hydroxyphenylglycine (L-pHPG), L-arginine and L-serine. Other naturally occurring monobactams are also shown but the biosynthetic pathway is not yet fully characterized. Sulfazecin and other 3-aminomonobactamic acid derivatives are derived from serine or threonine, and tabtoxinine-beta-lactam is a phytotoxin. Aztreonam, a synthetic monobactam originally isolated as SQ 26,180 from Chromobacterium violaceum, is the first clinically used monobactam.
